AGORA2 Actinomyces europaeus UMB0652 ERR1203664 17957 1 76 1: Pyruvate metabolism
Organism: Actinomyces europaeus UMB0652 ERR1203664 17957 1 76 1
13 reactions and 16 genes.

reaction | equation | compartment | EC | gene rule | PMID
ACALD: acetaldehyde dehydrogenase (acetylating) | Acetaldehyde + CoA + NAD+ <=> Acetyl-CoA + H+ + NADH | cytosol | 1.2.1.10 | CJ185_RS04335 | -
POR4: Pyruvate-flavodoxin oxidoreductase (EC 1.2.7.-) | Acetyl-CoA + CO2 + Reduced ferredoxin <=> CoA + Oxidized ferredoxin + H+ + Pyruvate | cytosol | 1.2.7.1 | CJ185_RS05960 or CJ185_RS05970 or CJ185_RS05965 | -
LDH_D: D-Lactate Dehydrogenase | D-lactate + NAD+ <=> H+ + NADH + Pyruvate | cytosol | 1.1.1.28 | - | -
PFL: pyruvate formate lyase | CoA + Pyruvate => Acetyl-CoA + Formate | cytosol | 2.3.1.54 | (CJ185_RS07210 or CJ185_RS07205) or CJ185_RS07200 | -
PTAr: phosphotransacetylase | Acetyl-CoA + phosphate <=> Acetyl phosphate + CoA | cytosol | 2.3.1.8 | CJ185_RS02490 | -
ACKr: acetate kinase | Acetate + ATP <=> Acetyl phosphate + ADP | cytosol | 2.7.2.1 | CJ185_RS02485 | -
AKGS: 2-Oxogluterate synthase | CO2 + NADH + Succinyl-CoA => 2-Oxoglutarate + CoA + NAD+ | cytosol | 1.2.4.2, 1.8.1.4, 2.3.1.61 | CJ185_RS03370 | -
ALCD19: alcohol dehydrogenase (glycerol) | D-Glyceraldehyde + H+ + NADH <=> Glycerol + NAD+ | cytosol | 1.1.1.1 | CJ185_RS04335 or CJ185_RS04360 | -
DHAPT: Dihydroxyacetone phosphotransferase | glycerone + Phosphoenolpyruvate => Dihydroxyacetone phosphate + Pyruvate | cytosol | 2.7.1.121 | CJ185_RS08215 or CJ185_RS08215 or CJ185_RS08210 or CJ185_RS08215 or CJ185_RS08205 | -
GLYOX: Hydroxyacylglutathione Hydrolase | H2O + (R)-S-lactoylglutathionate(1-) => Reduced glutathione + H+ + D-lactate | cytosol | 3.1.2.6 | CJ185_RS01290 | -
L_LACD: L-Lactate dehydrogenase, irreversible | 2 Ferricytochrome c + L-lactate => 2 Ferrocytochrome C + 2 H+ + Pyruvate | cytosol | - | CJ185_RS00505 | -
L_LACD2: L-Lactate dehydrogenase (ubiquinone) | L-lactate + Ubiquinone-8 => Pyruvate + Ubiquinol-8 | cytosol | 1.1.2.3 | CJ185_RS00505 | -
L_LACD3: L-Lactate dehydrogenase (menaquinone) | L-lactate + Menaquinone 8 => Menaquinol 8 + Pyruvate | cytosol | 1.1.2.3 | CJ185_RS00505 | -